Siroheme biosynthesis in Trichophyton rubrum CBS 118892

Class: Porphyrin-containing compound metabolism. Proteins placed by automatic annotation (unreviewed entries).

Sub-pathway: sirohydrochlorin from precorrin-2
Step 1 of 1: precorrin-2 dehydrogenase (EC 1.3.1.76). Genes: TERG_03783 (F2SM09)
  precorrin-2 + NAD(+) = sirohydrochlorin + NADH + 2 H(+) [RHEA:15613]
